EMBL GEMs Verminephrobacter aporrectodeae subsp tuberculatae At4: Transport
Organism: Verminephrobacter aporrectodeae subsp tuberculatae At4
56 reactions and 52 genes.
The model file names no subsystems; reactions are grouped by the subsystem or pathway that their identifiers have in BiGG, VMH, KEGG or MetaCyc, so a group may be only a fragment of its pathway.

reaction | equation | compartment | EC | gene rule | PMID
2 Phosphoglycolate transport inout via proton symport | H+ [extracellular space] + 2-Phosphoglycolate [extracellular space] <=> 2-Phosphoglycolate [cytosol] + H+ [cytosol] | several | - | - | -
5 Methylthio D ribose transport inout via proton symport | 5-Methylthio-D-ribose [extracellular space] + H+ [extracellular space] <=> 5-Methylthio-D-ribose [cytosol] + H+ [cytosol] | several | - | - | -
4 aminobenzoate extracellular to cytosol | 4-Aminobenzoate [extracellular space] <=> 4-Aminobenzoate [cytosol] | several | - | - | -
L-alanine transport via ABC system | ATP [cytosol] + H2O [cytosol] + L-Alanine [extracellular space] => ADP [cytosol] + L-Alanine [cytosol] + H+ [cytosol] + Phosphate [cytosol] | several | - | WP_010104366.1 and WP_010104367.1 and WP_010104370.1 and WP_040891759.1 and WP_081479796.1 | -
L-arabinose transport via ABC system | ATP [cytosol] + H2O [cytosol] + L-Arabinose [extracellular space] => ADP [cytosol] + L-Arabinose [cytosol] + H+ [cytosol] + Phosphate [cytosol] | several | 3.6.3.17 | WP_010103088.1 and WP_010103090.1 and WP_010103092.1 | -
L-arabinose transport via proton symport | L-Arabinose [extracellular space] + H+ [extracellular space] <=> L-Arabinose [cytosol] + H+ [cytosol] | several | - | - | -
L-aspartate transport via ABC system | ATP [cytosol] + H2O [cytosol] + L-Aspartate [extracellular space] => ADP [cytosol] + L-Aspartate [cytosol] + H+ [cytosol] + Phosphate [cytosol] | several | 3.6.3.21 | WP_010099736.1 and WP_010103357.1 and WP_010103830.1 and WP_010103832.1 | -
Calcium transport inout via proton antiporter | Calcium [cytosol] + H+ [extracellular space] <=> H+ [cytosol] + Calcium [extracellular space] | several | - | - | -
Cadminum transport out via antiport | Cadmium [cytosol] + H+ [extracellular space] + Potassium [extracellular space] => H+ [cytosol] + Potassium [cytosol] + Cadmium [extracellular space] | several | - | WP_010105019.1 | -
Citrate transport in via Ni complex | Citrate [extracellular space] + H+ [extracellular space] + Nickel [extracellular space] => Citrate [cytosol] + H+ [cytosol] + Nickel [cytosol] | several | - | - | -
COAt | CoA [extracellular space] <=> CoA [cytosol] | several | - | - | -
Chromate transport out via proton antiport | H+ [extracellular space] + Chromate [cytosol] => H+ [cytosol] + Chromate [extracellular space] | several | - | WP_010100545.1 or WP_010100546.1 | -
Crotonobetaine transport in via ABC system | ATP [cytosol] + H2O [cytosol] + Crotonobetaine [extracellular space] => ADP [cytosol] + Crotonobetaine [cytosol] + H+ [cytosol] + Phosphate [cytosol] | several | - | - | -
Diacetyl transport out via proton antiport | H+ [extracellular space] + Diacetyl [cytosol] => H+ [cytosol] + Diacetyl [extracellular space] | several | - | - | -
Iron (II) transport via ABC system | ATP [cytosol] + H2O [cytosol] + Fe2+ [extracellular space] => ADP [cytosol] + Fe2+ [cytosol] + H+ [cytosol] + Phosphate [cytosol] | several | - | WP_010099696.1 or WP_010102954.1 or (WP_010104242.1 and WP_010106233.1) | -
Iron (III) transport via ABC system | ATP [cytosol] + H2O [cytosol] + Fe3+ [extracellular space] => ADP [cytosol] + Fe3+ [cytosol] + H+ [cytosol] + Phosphate [cytosol] | several | 3.6.3.30 | WP_010104242.1 and WP_010106233.1 | -
D-fructose transport via PEP:Pyr PTS | Phosphoenolpyruvate [cytosol] + D-Fructose [extracellular space] => D-Fructose 1-phosphate [cytosol] + Pyruvate [cytosol] | several | - | WP_010101392.1 | -
D-galactonate transport via proton symport, reversible | D-Galactonate [extracellular space] + H+ [extracellular space] <=> D-Galactonate [cytosol] + H+ [cytosol] | several | - | - | -
Galactarate transport in via proton symport | H+ [extracellular space] + D Galactarate [extracellular space] => H+ [cytosol] + D Galactarate [cytosol] | several | - | - | -
Galactitol transport via PEP:Pyr PTS | Phosphoenolpyruvate [cytosol] + Galactitol [extracellular space] => Galactitol 1-phosphate [cytosol] + Pyruvate [cytosol] | several | - | - | -
D-glucose transport via ABC system | ATP [cytosol] + H2O [cytosol] + D-Glucose [extracellular space] => ADP [cytosol] + D-Glucose [cytosol] + H+ [cytosol] + Phosphate [cytosol] | several | 3.6.3.17 | WP_010103325.1 and WP_010105757.1 and WP_029554314.1 | -
L-glutamine transport via ABC system | ATP [cytosol] + H2O [cytosol] + L-Glutamine [extracellular space] => ADP [cytosol] + L-Glutamine [cytosol] + H+ [cytosol] + Phosphate [cytosol] | several | 3.6.3.21 | WP_010100478.1 and WP_010100656.1 and WP_010101264.1 | -
L-glutamate transport via ABC system | ATP [cytosol] + H2O [cytosol] + L-Glutamate [extracellular space] => ADP [cytosol] + L-Glutamate [cytosol] + H+ [cytosol] + Phosphate [cytosol] | several | 3.6.3.21 | (WP_010100656.1 and WP_010103265.1) or (WP_010099736.1 and WP_010103357.1 and WP_010103830.1 and WP_010103832.1) | -
Glucan transport via ATP transporter | ATP [cytosol] + H2O [cytosol] + Beta-1,3/1,4-glucan (Barley, n=6, Glc beta1->3,4 Glc) [extracellular space] => ADP [cytosol] + H+ [cytosol] + Phosphate [cytosol] + Beta-1,3/1,4-glucan (Barley, n=6, Glc beta1->3,4 Glc) [cytosol] | several | - | - | -
Glucan transport via ATP transporter | ATP [cytosol] + H2O [cytosol] + Beta-1,3/1,4-glucan (Barley, n=4, Glc beta1->3,4 Glc) [extracellular space] => ADP [cytosol] + H+ [cytosol] + Phosphate [cytosol] + Beta-1,3/1,4-glucan (Barley, n=4, Glc beta1->3,4 Glc) [cytosol] | several | - | - | -
Glycerol 3 phosphate transport in via proton symport | Glycerol 3-phosphate [extracellular space] + H+ [extracellular space] => Glycerol 3-phosphate [cytosol] + H+ [cytosol] | several | - | WP_010103432.1 | -
Glycine betaine transport via proton symport, reversible | Glycine betaine [extracellular space] + H+ [extracellular space] <=> Glycine betaine [cytosol] + H+ [cytosol] | several | - | - | -
Sn-Glycerol 3-phosphate transport via ABC system | ATP [cytosol] + H2O [cytosol] + Glycerol 3-phosphate [extracellular space] => ADP [cytosol] + Glycerol 3-phosphate [cytosol] + H+ [cytosol] + Phosphate [cytosol] | several | 3.6.3.20 | WP_010103329.1 and WP_010104879.1 and WP_010106384.1 and WP_010109941.1 | -
Indoleacetaldehyde transport  extracellular | Indole 3 acetaldehyde [cytosol] <=> Indole 3 acetaldehyde [extracellular space] | several | - | - | -
L-isoleucine transport via ABC system | ATP [cytosol] + H2O [cytosol] + L-Isoleucine [extracellular space] => ADP [cytosol] + H+ [cytosol] + L-Isoleucine [cytosol] + Phosphate [cytosol] | several | - | WP_010104366.1 and WP_010104367.1 and WP_010104370.1 and WP_040891759.1 and WP_081479796.1 | -
Inositol transport in via proton symport | H+ [extracellular space] + Myo-Inositol [extracellular space] <=> H+ [cytosol] + Myo-Inositol [cytosol] | several | - | - | -
L-leucine transport via ABC system | ATP [cytosol] + H2O [cytosol] + L-Leucine [extracellular space] => ADP [cytosol] + H+ [cytosol] + L-Leucine [cytosol] + Phosphate [cytosol] | several | - | (WP_010104366.1 and WP_010104367.1 and WP_010104370.1 and WP_010104568.1 and WP_081479796.1) or (WP_010104366.1 and WP_010104367.1 and WP_010104370.1 and WP_040891759.1 and WP_081479796.1) | -
L LACt3 | L-Lactate [cytosol] + H+ [extracellular space] => H+ [cytosol] + L-Lactate [extracellular space] | several | - | WP_010106364.1 | -
Laminoribiose transport via ABC-transporter | ATP [cytosol] + H2O [cytosol] + Laminaribiose [extracellular space] => ADP [cytosol] + H+ [cytosol] + Phosphate [cytosol] + Laminaribiose [cytosol] | several | - | - | -
L lysine transport out via proton antiport reversible | L-Lysine [cytosol] + H+ [extracellular space] => H+ [cytosol] + L-Lysine [extracellular space] | several | - | WP_010100730.1 | -
MALTHPabc | ATP [cytosol] + H2O [cytosol] + Maltoheptaose [extracellular space] => ADP [cytosol] + H+ [cytosol] + Maltoheptaose [cytosol] + Phosphate [cytosol] | several | - | WP_010103325.1 and WP_010105757.1 and WP_029554314.1 | -
Malate transport via diffusion (periplasm to cytosol) | H+ [periplasm] + L-Malate [periplasm] <=> H+ [cytosol] + L-Malate [cytosol] | several | - | - | -
O-antigen unit (O5) translocase | H+ [periplasm] + Undecaprenyl diphosphate galactose-rhamnose-mannose-abequose-acetyl [cytosol] => H+ [cytosol] + Undecaprenyl diphosphate galactose-rhamnose-mannose-abequose-acetyl [periplasm] | several | - | - | -
O-antigen unit (O5) translocase | Undecaprenyl diphosphate galactose-rhamnose-mannose-abequose-acetyl [periplasm] => Undecaprenyl diphosphate galactose-rhamnose-mannose-abequose-acetyl [extracellular space] | several | - | - | -
Octadecanoate transport via proton symport | H+ [periplasm] + Octadecanoate (n-C18:0) [periplasm] => H+ [cytosol] + Octadecanoate (n-C18:0) [cytosol] | several | - | WP_010105774.1 | -
Octadecenoate transport via proton symport | H+ [periplasm] + Octadecenoate (n-C18:1) [periplasm] => H+ [cytosol] + Octadecenoate (n-C18:1) [cytosol] | several | - | WP_010105774.1 | -
Phosphate transport via ABC system | ATP [cytosol] + H2O [cytosol] + Phosphate [extracellular space] => ADP [cytosol] + H+ [cytosol] + 2 Phosphate [cytosol] | several | 3.6.3.27 | WP_010099794.1 and WP_010099798.1 and WP_010100050.1 and WP_050809407.1 | -
Putrescine transport via ABC system | ATP [cytosol] + H2O [cytosol] + Putrescine [extracellular space] => ADP [cytosol] + H+ [cytosol] + Phosphate [cytosol] + Putrescine [cytosol] | several | 3.6.3.31 | WP_010103480.1 and WP_010106193.1 and WP_010110048.1 and WP_029554700.1 | -
Agmatine/putrescine antiporter (periplasm) | Putrescine [cytosol] + Agmatine [periplasm] <=> Agmatine [cytosol] + Putrescine [periplasm] | several | - | - | -
D-ribose transport via ABC system | ATP [cytosol] + H2O [cytosol] + D-Ribose [extracellular space] => ADP [cytosol] + H+ [cytosol] + Phosphate [cytosol] + D-Ribose [cytosol] | several | 3.6.3.17 | WP_010103325.1 and WP_010105757.1 and WP_029554314.1 | -
SKMt2 | H+ [extracellular space] + Shikimate [extracellular space] <=> H+ [cytosol] + Shikimate [cytosol] | several | - | WP_029554127.1 | -
Sulfate transport in via proton symport | H+ [extracellular space] + Sulfate [extracellular space] => H+ [cytosol] + Sulfate [cytosol] | several | - | WP_010105179.1 | -
Sulfur diffusion | Sulfur [extracellular space] <=> Sulfur [cytosol] | several | - | none (spontaneous) | -
Trehalose  transport via ABC system | ATP [cytosol] + H2O [cytosol] + Trehalose [extracellular space] => ADP [cytosol] + H+ [cytosol] + Phosphate [cytosol] + Trehalose [cytosol] | several | - | WP_010103325.1 and WP_010105757.1 and WP_029554314.1 | -
Tetradecanoate transport via proton symport | H+ [periplasm] + Tetradecanoate (n-C14:0) [periplasm] => H+ [cytosol] + Tetradecanoate (n-C14:0) [cytosol] | several | - | - | -
L-valine transport via ABC system | ATP [cytosol] + H2O [cytosol] + L-Valine [extracellular space] => ADP [cytosol] + H+ [cytosol] + Phosphate [cytosol] + L-Valine [cytosol] | several | - | WP_010104366.1 and WP_010104367.1 and WP_010104370.1 and WP_040891759.1 and WP_081479796.1 | -
Xylotriose ABC transport | ATP [cytosol] + H2O [cytosol] + Xylotriose [extracellular space] => ADP [cytosol] + H+ [cytosol] + Phosphate [cytosol] + Xylotriose [cytosol] | several | - | - | -
D-xylose transport via ABC system | ATP [cytosol] + H2O [cytosol] + D-Xylose [extracellular space] => ADP [cytosol] + H+ [cytosol] + Phosphate [cytosol] + D-Xylose [cytosol] | several | - | (WP_010100839.1 and WP_010101292.1 and WP_010104834.1) or (WP_010103325.1 and WP_010105757.1 and WP_029554314.1) or (WP_010110119.1 and WP_010110121.1 and WP_029554715.1) | -
Oligo-xylan ABC transport | ATP [cytosol] + H2O [cytosol] + Xylan (4 backbone units, 1 glcur side chain) [extracellular space] => ADP [cytosol] + H+ [cytosol] + Phosphate [cytosol] + Xylan (4 backbone units, 1 glcur side chain) [cytosol] | several | - | - | -
Xylobiose ABC transport | ATP [cytosol] + H2O [cytosol] + Xylobiose [extracellular space] => ADP [cytosol] + H+ [cytosol] + Phosphate [cytosol] + Xylobiose [cytosol] | several | - | - | -
Zinc transport out via antiport | Zinc [cytosol] + H+ [extracellular space] + Potassium [extracellular space] => H+ [cytosol] + Potassium [cytosol] + Zinc [extracellular space] | several | - | WP_010105019.1 | -

Genes: WP_010104366.1, WP_010104367.1, WP_010104370.1, WP_040891759.1, WP_081479796.1, WP_010103088.1, WP_010103090.1, WP_010103092.1, WP_010099736.1, WP_010103357.1, WP_010103830.1, WP_010103832.1, WP_010105019.1, WP_010100545.1, WP_010100546.1, WP_010099696.1, WP_010102954.1, WP_010104242.1, WP_010106233.1, WP_010101392.1, WP_010103325.1, WP_010105757.1, WP_029554314.1, WP_010100478.1, WP_010100656.1, WP_010101264.1, WP_010103265.1, WP_010103432.1, WP_010103329.1, WP_010104879.1, WP_010106384.1, WP_010109941.1, WP_010104568.1, WP_010106364.1, WP_010100730.1, WP_010105774.1, WP_010099794.1, WP_010099798.1, WP_010100050.1, WP_050809407.1, WP_010103480.1, WP_010106193.1, WP_010110048.1, WP_029554700.1, WP_029554127.1, WP_010105179.1, WP_010100839.1, WP_010101292.1, WP_010104834.1, WP_010110119.1, WP_010110121.1, WP_029554715.1